Phosphatidylethanolamine biosynthesis in Acidithiobacillus caldus ATCC 51756

Class: Phospholipid metabolism. Proteins placed by automatic annotation (unreviewed entries).

Sub-pathway: phosphatidylethanolamine from CDP-diacylglycerol
Step 2 of 2: phosphatidylserine decarboxylase (EC 4.1.1.65). Genes: psd (Acaty_c1514, A0A059ZR77)
  a 1,2-diacyl-sn-glycero-3-phospho-L-serine + H(+) = a 1,2-diacyl-sn-glycero-3-phosphoethanolamine + CO2 [RHEA:20828]
